Carbohydrate-active enzymes of one genome, by CAZy family (locus or protein name [GenBank protein]).
Glycoside Hydrolases (GH) in 31 proteins; GlycosylTransferases (GT) in 47 proteins; Carbohydrate Esterases (CE) in 2 proteins; Carbohydrate-Binding Modules (CBM) in 5 proteins

GH1 (1): CEW89_05375 [ATG47053.1]
GH2 (1): CEW89_04730 [ATG46931.1]
GH3 (1): CEW89_02650 [ATG46562.1]
GH13 (2): CEW89_17345 [ATG49179.1]; CEW89_05350 [ATG47048.1]
GH19 (1): CEW89_08350 [ATG47583.1]
GH23 (8): CEW89_02195 [ATG46475.1]; CEW89_17600 [ATG49227.1]; CEW89_20240 [ATG50007.1]; CEW89_20215 [ATG50002.1]; CEW89_06485 [ATG47246.1]; CEW89_03915 [ATG46779.1]; CEW89_14565 [ATG48674.1]; CEW89_04225 [ATG46837.1]
GH26 (1): CEW89_05425 [ATG47063.1]
GH63 (1): CEW89_10490 [ATG47950.1]
GH77 (1): CEW89_00635 (MalQ) [ATG46204.1]
GH102 (1): CEW89_12960 [ATG48391.1]
GH103 (2): CEW89_13635 [ATG49838.1]; CEW89_14655 [ATG48691.1]
GH108 (1): CEW89_06975 [ATG47334.1]
GH176 (1): CEW89_02340 [ATG46503.1]
GH186 (1): CEW89_10460 [ATG49790.1]
GHnc (4): CEW89_08205 [ATG47557.1]; CEW89_06300 [ATG49720.1]; CEW89_11845 [ATG48195.1]; CEW89_06345 [ATG47220.1]
GT2 (11): CEW89_11800 [ATG48186.1]; CEW89_08290 [ATG47572.1]; CEW89_10470 [ATG47947.1]; CEW89_18820 [ATG49448.1]; CEW89_11540 [ATG48148.1]; CEW89_00285 [ATG46144.1]; CEW89_13390 [ATG48470.1]; CEW89_08195 [ATG47556.1]; CEW89_05430 [ATG49703.1]; CEW89_13385 [ATG48469.1]; CEW89_13365 [ATG48466.1]
GT4 (6): CEW89_02335 [ATG46502.1]; CEW89_00535 [ATG46188.1]; CEW89_11530 [ATG48147.1]; CEW89_11505 [ATG48143.1]; CEW89_13425 [ATG48477.1]; CEW89_17135 [ATG49140.1]
GT5 (1): CEW89_00625 [ATG46202.1]
GT14 (2): CEW89_16185 [ATG48973.1]; CEW89_12620 [ATG48332.1]
GT19 (1): CEW89_03825 (LpxB) [ATG46763.1]
GT20 (1): CEW89_15880 (GgpS) [ATG48922.1]
GT28 (1): CEW89_00090 (MurG) [ATG46111.1]
GT30 (2): CEW89_11990 [ATG48219.1]; CEW89_17795 [ATG49264.1]
GT32 (1): CEW89_09060 [ATG47707.1]
GT35 (1): CEW89_00610 [ATG46199.1]
GT51 (3): CEW89_04805 [ATG46946.1]; CEW89_12510 [ATG48313.1]; CEW89_14515 [ATG48666.1]
GT81 (1): CEW89_11975 [ATG48216.1]
GT83 (3): CEW89_08335 (fragment) [ATG47580.1]; CEW89_10840 [ATG48012.1]; CEW89_10835 [ATG48011.1]
GT84+GH189+GH94 (1): CEW89_01925 [ATG46432.1]
GT107 (1): CEW89_19515 [ATG49567.1]
GT119 (2): CEW89_16535 [ATG49035.1]; CEW89_00085 (FtsW) [ATG46110.1]
GTnc (9): CEW89_12630 [ATG48334.1]; CEW89_05150 [ATG47010.1]; CEW89_16330 [ATG48999.1]; CEW89_11805 [ATG48187.1]; CEW89_15030 [ATG48761.1]; CEW89_09035 [ATG47703.1]; CEW89_13410 [ATG48474.1]; CEW89_09055 [ATG49763.1]; CEW89_09250 [ATG47736.1]
CE4 (1): CEW89_10330 (UraD) [ATG47924.1]
CE11 (1): CEW89_00145 [ATG49621.1]
CBM48+GH13 (2): CEW89_00615 [ATG46200.1]; CEW89_00630 (GlgX) [ATG46203.1]
CBM50 (2): CEW89_03270 [ATG46667.1]; CEW89_09120 [ATG47712.1]
CBM50+CBM50 (1): CEW89_07350 [ATG47399.1]

Together, these records describe Celeribacter ethanolicus TSPH2.